Pentose phosphate pathway in Poriferisphaera corsica KS4

Genome GCF_007747445.1 (Planctomycetota); 7 of 8 orthologous groups present.

- Zwf, Glucose-6-phosphate dehydrogenase (COG0364; EC 1.1.1.49): KS4_RS10555 (WP_145077771.1, 506 aa)
  D-glucose 6-phosphate + NADP(+) = 6-phospho-D-glucono-1,5-lactone + NADPH + H(+)
- Pgl, 6-phosphogluconolactonase (COG0363; EC 3.1.1.31): KS4_RS10550 (WP_145077770.1, 252 aa), KS4_RS11885 (WP_200761201.1, 657 aa)
  6-phospho-D-glucono-1,5-lactone + H2O = 6-phospho-D-gluconate + H(+)
- Gnd, 6-phosphogluconate dehydrogenase (COG0362; EC 1.1.1.44): KS4_RS03080 (WP_145074472.1, 509 aa)
  6-phospho-D-gluconate + NADP(+) = D-ribulose 5-phosphate + CO2 + NADPH
- Rpe, Ribulose-5-phosphate 3-epimerase (COG0036; EC 5.1.3.1): KS4_RS15525 (WP_145080233.1, 243 aa)
  D-ribulose 5-phosphate = D-xylulose 5-phosphate
- RpiB, Ribose 5-phosphate isomerase B (COG0698; EC 5.3.1.6): KS4_RS06460 (WP_145076262.1, 158 aa), KS4_RS13810 (WP_145079273.1, 149 aa)
  aldehydo-D-ribose 5-phosphate = D-ribulose 5-phosphate
- TktA, Transketolase (COG0021; EC 2.2.1.1): KS4_RS07370 (WP_145076606.1, 655 aa)
  D-sedoheptulose 7-phosphate + D-glyceraldehyde 3-phosphate = aldehydo-D-ribose 5-phosphate + D-xylulose 5-phosphate
- TalB, Transaldolase (COG0176; EC 2.2.1.2): KS4_RS06535 (WP_145076290.1, 351 aa)
  D-sedoheptulose 7-phosphate + D-glyceraldehyde 3-phosphate = D-erythrose 4-phosphate + beta-D-fructose 6-phosphate
Not found in this genome: RpiA (COG0120)
